UMP biosynthesis via de novo pathway in Hydrocarboniclastica marina

Class: Pyrimidine metabolism. Proteins placed by automatic annotation (unreviewed entries).

Sub-pathway: (S)-dihydroorotate from bicarbonate
Step 1 of 3: carbamoyl-phosphate synthase (glutamine-hydrolyzing) (EC 6.3.5.5); glutaminase (EC 3.5.1.2). Genes: carA (soil367_13700, A0A4P7XKN8)
  hydrogencarbonate + L-glutamine + 2 ATP + H2O = carbamoyl phosphate + L-glutamate + 2 ADP + phosphate + 2 H(+) [RHEA:18633]
  L-glutamine + H2O = L-glutamate + NH4(+) [RHEA:15889]
Step 1 of 3: carbamoyl-phosphate synthase (glutamine-hydrolyzing) (EC 6.3.5.5); carbamoyl-phosphate synthase (ammonia) (EC 6.3.4.16). Genes: carB (soil367_13695, A0A4P7XII8)
  hydrogencarbonate + L-glutamine + 2 ATP + H2O = carbamoyl phosphate + L-glutamate + 2 ADP + phosphate + 2 H(+) [RHEA:18633]
  hydrogencarbonate + NH4(+) + 2 ATP = carbamoyl phosphate + 2 ADP + phosphate + 2 H(+) [RHEA:18029]
Step 2 of 3: aspartate carbamoyltransferase (EC 2.1.3.2). Genes: pyrB (soil367_01295, A0A4P7XCW3)
  carbamoyl phosphate + L-aspartate = N-carbamoyl-L-aspartate + phosphate + H(+) [RHEA:20013]
Step 3 of 3: dihydroorotase (EC 3.5.2.3). Genes: pyrC (soil367_05980, A0A4P7XF10)
  (S)-dihydroorotate + H2O = N-carbamoyl-L-aspartate + H(+) [RHEA:24296]

Sub-pathway: orotate from (S)-dihydroorotate (quinone route)
Step 1 of 1: dihydroorotate dehydrogenase (quinone) (EC 1.3.5.2). Genes: pyrD (soil367_07360, A0A4P7XNC0)
  (S)-dihydroorotate + a quinone = orotate + a quinol [RHEA:30187]

Sub-pathway: UMP from orotate
Step 1 of 2: orotate phosphoribosyltransferase (EC 2.4.2.10). Genes: pyrE (soil367_01880, A0A4P7XEI8)
  orotidine 5'-phosphate + diphosphate = orotate + 5-phospho-alpha-D-ribose 1-diphosphate [RHEA:10380]
Step 2 of 2: orotidine-5'-phosphate decarboxylase (EC 4.1.1.23). Genes: pyrF (soil367_07305, A0A4V1D8M8)
  orotidine 5'-phosphate + H(+) = UMP + CO2 [RHEA:11596]
